Hopanoid biosynthesis in Kutzneria buriramensis

Class: Secondary metabolite biosynthesis. Proteins placed by automatic annotation (unreviewed entries).

Other members. Genes: BCF44_108370 (A0A3E0HGM5)
